S-adenosylmethioninamine biosynthesis in Phaseolus vulgaris

Class: Amine and polyamine biosynthesis. Proteins placed by automatic annotation (unreviewed entries).

Sub-pathway: S-adenosylmethioninamine from S-adenosyl-L-methionine
Step 1 of 1: adenosylmethionine decarboxylase (EC 4.1.1.50). Genes: samdc (B2KNJ0), T2DN71, T2DNQ3, PHAVU_008G022100g (V7B199), PHAVU_006G157800g (V7BRZ3), PHAVU_003G097900g (V7C7Q1), PHAVU_003G044200g (V7C9E1)
  S-adenosyl-L-methionine + H(+) = S-adenosyl 3-(methylsulfanyl)propylamine + CO2 [RHEA:15981]
